A KEGG organism pathway
Organism: Clostridium cadaveris (Prokaryotes > Bacteria > Clostridia > Clostridium)
Genes are placed on KEGG's reference pathway by orthology. The organism may not use every step.

Genes:
- secY (KQH81_15455): preprotein translocase subunit SecY [K03076]
- secE (KQH81_15625): preprotein translocase subunit SecE [K03073]
- secG (KQH81_04830): preprotein translocase subunit SecG [K03075]
- KQH81_07135: protein translocase subunit SecDF [K03072]
- yajC (KQH81_07115): preprotein translocase subunit YajC [K03210]
- yidC (KQH81_17470): membrane protein insertase YidC [K03217]
- secA (KQH81_13235): preprotein translocase subunit SecA [K03070; EC 7.4.2.8]
- ffh (KQH81_07785): signal recognition particle protein [K03106; EC 3.6.5.4]
- ftsY (KQH81_07775): signal recognition particle-docking protein FtsY [K03110]
- lepB (KQH81_04170): signal peptidase I [K03100; EC 3.4.21.89]
- lspA (KQH81_08800): signal peptidase II [K03101; EC 3.4.23.36]
- KQH81_02060: signal peptidase I [K13280; EC 3.4.21.89]

This pathway is Protein export - Clostridium cadaveris.
KEGG pathway ccaa03060
Class: Genetic Information Processing > Folding, sorting and degradation

The protein export is the active transport of proteins from the cytoplasm to the exterior of the cell, or to the periplasmic compartment in Gram-negative bacteria. The sec dependent pathway is the general protein export system that transports newly synthesized proteins into or across the cell membrane. The translocation channel is formed from a conserved trimeric membrane protein complex, called the Sec61/SecY complex. The twin-arginine translocation (Tat) pathway is another protein transport system that transports folded proteins in bacteria, archaea, and chloroplasts. Many Tat systems comprise three functionally different membrane proteins, TatA, TatB, and TatC, but TatA and TatE seem to have overlapping functions, with TatA having by far the more important role.
